Limonene and pinene degradation - Sphingomonas radiodurans
KEGG pathway srad00903
Organism: Sphingomonas radiodurans (Prokaryotes > Bacteria > Alphaproteobacteria > Sphingomonas)
The steps and any description are KEGG's general ones. This genome's genes are matched to them by orthology.
Class: Metabolism > Metabolism of terpenoids and polyketides

Reactions:
* Perillyl aldehyde => Perillic acid. Perillyl aldehyde + H2O + NAD+ <=> Perillic acid + NADH + H+ (R06366, EC 1.2.1.3). Catalysed by aldehyde dehydrogenase (NAD+): LLW23_03825.
* (R)-Limonene => Limonene-1,2-epoxide. (R)-Limonene + NADH + Oxygen + H+ <=> Limonene-1,2-epoxide + NAD+ + H2O (R06398, EC 1.14.13.107). Catalysed by limonene 1,2-monooxygenase: LLW23_09220, LLW23_09405.
* (S)-Limonene => (4S)-Limonene-1,2-epoxide. (S)-Limonene + NADH + H+ + Oxygen <=> (4S)-Limonene-1,2-epoxide + NAD+ + H2O (R09385, EC 1.14.13.107). Catalysed by limonene 1,2-monooxygenase: LLW23_09220, LLW23_09405.
* (S)-Limonene => (4S)-Limonene-1,2-epoxide. (S)-Limonene + NADPH + Oxygen + H+ <=> (4S)-Limonene-1,2-epoxide + NADP+ + H2O (R09389, EC 1.14.13.107). Catalysed by limonene 1,2-monooxygenase: LLW23_09220, LLW23_09405.
* (R)-Limonene => Limonene-1,2-epoxide. (R)-Limonene + NADPH + Oxygen + H+ <=> Limonene-1,2-epoxide + NADP+ + H2O (R09393, EC 1.14.13.107). Catalysed by limonene 1,2-monooxygenase: LLW23_09220, LLW23_09405.
